One subsystem of EMBL GEMs Sphingobacterium wenxiniae DSM 22789, a genome-scale metabolic model of Sphingobacterium wenxiniae DSM 22789: 17 reactions and 15 genes.
The model file names no subsystems; reactions are grouped by the subsystem or pathway that their identifiers have in BiGG, VMH, KEGG or MetaCyc, so a group may be only a fragment of its pathway.

reaction | equation | compartment | EC | gene rule | PMID
3-deoxy -D-manno-octulosonic -acid 8-phosphate synthase | D-Arabinose 5-phosphate + H2O + Phosphoenolpyruvate => 3-Deoxy-D-manno-octulosonate 8-phosphate + Phosphate | cytosol | 2.5.1.55 | WP_093365039.1 | -
3-deoxy-manno-octulosonate-8-phosphatase | H2O + 3-Deoxy-D-manno-octulosonate 8-phosphate => 3-Deoxy-D-manno-2-octulosonate + Phosphate | cytosol | 3.1.3.45 | WP_093365989.1 | -
3-deoxy-manno-octulosonate cytidylyltransferase | CTP + 3-Deoxy-D-manno-2-octulosonate => CMP-3-deoxy-D-manno-octulosonate + Diphosphate | cytosol | 2.7.7.38 | WP_093363212.1 | -
3-deoxy-D-manno-octulosonic acid transferase | CMP-3-deoxy-D-manno-octulosonate + 2,3,2'3'-Tetrakis(beta-hydroxymyristoyl)-D-glucosaminyl-1,6-beta-D-glucosamine 1,4'-bisphosphate => CMP + H+ + KDO-lipid IV(A) | cytosol | 2.4.99.12 | WP_093366182.1 | -
3-deoxy-D-manno-octulosonic acid transferase | CMP-3-deoxy-D-manno-octulosonate + KDO-lipid IV(A) => CMP + H+ + KDO(2)-lipid IV(A) | cytosol | 2.4.99.13 | WP_093366182.1 | -
Endotoxin Synthesis (lauroyl transferase) | Dodecanoyl-ACP (n-C12:0ACP) + KDO(2)-lipid IV(A) => Acyl carrier protein + KDO(2)-lipid IV(A) with laurate | cytosol | 2.3.1.241 | WP_093363399.1 | -
UDP-N-acetylglucosamine acyltransferase | (R)-3-Hydroxytetradecanoyl-[acyl-carrier protein] + UDP-N-acetyl-D-glucosamine <=> Acyl carrier protein + UDP-3-O-(3-hydroxytetradecanoyl)-N-acetylglucosamine | cytosol | 2.3.1.129 | WP_093364309.1 or (WP_093364217.1 and WP_093364309.1) | -
UDP-3-O-acetylglucosamine deacetylase | H2O + UDP-3-O-(3-hydroxytetradecanoyl)-N-acetylglucosamine => Acetate + UDP-3-O-(3-hydroxytetradecanoyl)-D-glucosamine | cytosol | 3.5.1.108 | WP_093364311.1 | -
UDP-3-O-(3-hydroxymyristoyl)glucosamine acyltransferase | (R)-3-Hydroxytetradecanoyl-[acyl-carrier protein] + UDP-3-O-(3-hydroxytetradecanoyl)-D-glucosamine => Acyl carrier protein + H+ + UDP-2,3-bis(3-hydroxytetradecanoyl)glucosamine | cytosol | 2.3.1.191 | WP_093364314.1 | -
Lipid A disaccaride synthase | 2,3-Bis(3-hydroxytetradecanoyl)-beta-D-glucosaminyl 1-phosphate + UDP-2,3-bis(3-hydroxytetradecanoyl)glucosamine => H+ + Lipid A Disaccharide + UDP | cytosol | 2.4.1.182 | WP_093367560.1 | -
Tetraacyldisaccharide 4'kinase | ATP + Lipid A Disaccharide => ADP + H+ + 2,3,2'3'-Tetrakis(beta-hydroxymyristoyl)-D-glucosaminyl-1,6-beta-D-glucosamine 1,4'-bisphosphate | cytosol | 2.7.1.130 | WP_093365021.1 | -
UDP-sugar hydrolase | H2O + UDP-2,3-bis(3-hydroxytetradecanoyl)glucosamine => 2 H+ + 2,3-Bis(3-hydroxytetradecanoyl)-beta-D-glucosaminyl 1-phosphate + UMP | cytosol | 3.6.1.54 | WP_093367688.1 | -
Endotoxin Synthesis (myristoyl transferase) | KDO(2)-lipid IV(A) with laurate + Myristoyl-ACP (n-C14:0ACP) => Acyl carrier protein + KDO(2)-lipid (A) | cytosol | 2.3.1.243 | - | -
Lipid A transport via ABC system (periplasm) | ATP [cytosol] + H2O [cytosol] + KDO(2)-lipid (A) [cytosol] => ADP [cytosol] + H+ [cytosol] + Phosphate [cytosol] + KDO(2)-lipid (A) [periplasm] | several | - | WP_093363258.1 or WP_093366656.1 or WP_093367720.1 | -
Lipid A transport via vector (periplasm to extracellular) | KDO(2)-lipid (A) [periplasm] => KDO(2)-lipid (A) [extracellular space] | several | - | - | -
Phosphoethanolamine transferase (c-C16:1) | KDO(2)-lipid (A) + Phosphatidylethanolamine (dihexadec-9enoyl, n-C16:1) => 1,2-Diacyl-sn-glycerol (dihexadec-9-enoyl, n-C16:1) + Phosphoethanolamine KDO(2)-lipid (A) | periplasm | - | - | -
Phosphoethanolamine lipid A transport via vector (periplasm to extracellular) | Phosphoethanolamine KDO(2)-lipid (A) [periplasm] => Phosphoethanolamine KDO(2)-lipid (A) [extracellular space] | several | - | - | -

Subsystem: Lipopolysaccharide Biosynthesis / Recycling